Organism: Chamaesiphon minutus PCC 6605. Proteins placed by automatic annotation (unreviewed entries).

Sub-pathway: 7,8-dihydroneopterin triphosphate from GTP
Step 1 of 1: GTP cyclohydrolase I (EC 3.5.4.16). Genes: folE (Cha6605_2113, K9UG59), folE (Cha6605_5414, K9UPH3), folE (Cha6605_6151, K9UQM5)
  GTP + H2O = 7,8-dihydroneopterin 3'-triphosphate + formate + H(+) [RHEA:17473]

Pathway: 7,8-dihydroneopterin triphosphate biosynthesis (cofactor biosynthesis) in Chamaesiphon minutus PCC 6605.
